Biosynthesis of siderophore group nonribosomal peptides - Myxococcus xanthus
KEGG pathway mxa01053
Organism: Myxococcus xanthus (Prokaryotes > Bacteria > Myxococcota > Myxococcus)
Genes are placed on KEGG's reference pathway by orthology. The organism may not use every step.
Class: Metabolism > Metabolism of terpenoids and polyketides

## Reactions
* Chorismate <=> Isochorismate (R01717, EC 5.4.4.2). Catalysed by isochorismate synthase: MXAN_3646; menaquinone-specific isochorismate synthase: MXAN_3527.
* Isochorismate => (2S,3S)-2,3-Dihydro-2,3-dihydroxybenzoate. Isochorismate + H2O <=> (2S,3S)-2,3-Dihydro-2,3-dihydroxybenzoate + Pyruvate (R03037, EC 3.3.2.1). Catalysed by bifunctional isochorismate lyase / aryl carrier protein: MXAN_3644.
* (2S,3S)-2,3-Dihydro-2,3-dihydroxybenzoate => 2,3-Dihydroxybenzoate. (2S,3S)-2,3-Dihydro-2,3-dihydroxybenzoate + NAD+ <=> 2,3-Dihydroxybenzoate + NADH + H+ (R01505, EC 1.3.1.28). Catalysed by 2,3-dihydro-2,3-dihydroxybenzoate dehydrogenase: MXAN_3647.
* 2,3-Dihydroxybenzoate => Enterochelin. 6 ATP + 3 2,3-Dihydroxybenzoate + 3 L-Serine <=> Enterochelin + 6 AMP + 6 Diphosphate (R07644, EC 6.3.2.14). Catalysed by bifunctional isochorismate lyase / aryl carrier protein: MXAN_3644; 2,3-dihydroxybenzoate---[aryl-carrier protein] ligase: MXAN_3645.

## Other genes on the map
* MXAN_3643: non-ribosomal peptide synthase MxcG [K15653]
* MXAN_3640: siderophore biosynthesis aminotransferase [K15681]
